Glyoxylate and dicarboxylate metabolism in Pantoea latae

Class: Carbohydrate metabolism. Proteins placed by automatic annotation (unreviewed entries).

Member: 2-dehydro-3-deoxy-phosphogluconate aldolase (EC 4.1.2.14). Genes: B2J69_22935 (A0A1V9D7U8)
  2-dehydro-3-deoxy-6-phospho-D-gluconate = D-glyceraldehyde 3-phosphate + pyruvate [RHEA:17089]
